Organism: Polaribacter gangjinensis. Proteins placed by automatic annotation (unreviewed entries).

Sub-pathway: heme O from protoheme
Step 1 of 1: heme o synthase (EC 2.5.1.141). Genes: ctaB (BTO13_11720, A0A2S7WE34)
  heme b + (2E,6E)-farnesyl diphosphate + H2O = Fe(II)-heme o + diphosphate [RHEA:28070]

Pathway: heme O biosynthesis (porphyrin-containing compound metabolism) in Polaribacter gangjinensis.
